Organism: Lupinus albus
Source: MapMan bin assignment (PLAZA 5.0)

Genes assigned to this bin (8):
Lalb_Chr02g0144861, Lalb_Chr05g0228801, Lalb_Chr07g0182771, Lalb_Chr08g0236541, Lalb_Chr08g0242821, Lalb_Chr09g0334711, Lalb_Chr11g0064661, Lalb_Chr21g0307961

MapMan bin: Multi-process regulation > phosphatidylinositol and inositol phosphate system > biosynthesis > inositol phosphate kinase activities > inositol polyphosphate kinase (ITPK)
Identifier: 27.5.1.5.3
Parent bin: Multi-process regulation > phosphatidylinositol and inositol phosphate system > biosynthesis > inositol phosphate kinase activities
